Murein Biosynthesis in Bartonella tamiae Th307
Subsystem of EMBL GEMs Bartonella tamiae Th307, a genome-scale metabolic model of Bartonella tamiae Th307. It holds 11 reactions and 6 genes.
The model file names no subsystems; reactions are grouped by the subsystem or pathway that their identifiers have in BiGG, VMH, KEGG or MetaCyc, so a group may be only a fragment of its pathway.

reaction | equation | compartment | EC | gene rule | PMID
MDDCP5pp: Murein D,D-carboxypeptidase (murein5p3p) (periplasm) | H2O + Two linked disacharide pentapeptide and tripeptide murein units (uncrosslinked, middle of chain) => D-Alanine + Two linked disacharide tetrapeptide and tripeptide murein units (uncrosslinked, middle of chain) | periplasm | 3.4.16.4 | WP_008039319.1 or WP_008039723.1 | -
MPTG: Murein polymerizing transglycosylase | 2 Undecaprenyl-diphospho-N-acetylmuramoyl-(N-acetylglucosamine)-L-ala-D-glu-meso-2,6-diaminopimeloyl-D-ala-D-ala [cytosol] => 2 H+ [cytosol] + 2 Undecaprenyl diphosphate [cytosol] + Two linked disacharide pentapeptide murein units (uncrosslinked, middle of chain) [periplasm] | several | - | WP_008039823.1 or WP_008040151.1 or WP_008041018.1 | -
MCTP1App: Murein crosslinking transpeptidase 1A:(A2pm->D-ala) (periplasm) | Two linked disacharide pentapeptide murein units (uncrosslinked, middle of chain) => D-Alanine + Two disacharide linked murein units, pentapeptide crosslinked tetrapeptide (A2pm->D-ala) (middle of chain) | periplasm | - | - | -
MDDCP1pp: Murein D,D-carboxypeptidase (murein5px4p) (periplasm) | H2O + Two disacharide linked murein units, pentapeptide crosslinked tetrapeptide (A2pm->D-ala) (middle of chain) => D-Alanine + Two disacharide linked murein units, tetrapeptide corsslinked tetrapeptide (A2pm->D-ala) (middle of chain) | periplasm | 3.4.16.4 | WP_008039319.1 or WP_008039723.1 | -
MCTP1Bpp: Murein crosslinking transpeptidase 1B:(A2pm->A2pm) (periplasm) | Two linked disacharide pentapeptide murein units (uncrosslinked, middle of chain) => D-Alanyl-D-alanine + Two disacharide linked murein units, pentapeptide corsslinked tripeptide (A2pm->A2pm) (middle of chain) | periplasm | - | - | -
MLDCP3App: Murein L,D-carboxypeptidase (murein5px3p) (periplasm) | H2O + Two disacharide linked murein units, pentapeptide corsslinked tripeptide (A2pm->A2pm) (middle of chain) => D-Alanyl-D-alanine + Two disacharide linked murein units, tripeptide crosslinked tripeptide (A2pm->A2pm) (middle of chain) | periplasm | 3.4.17.13 | - | -
MDDCP3pp: Murein D,D-carboxypeptidase (murein5p5p) (periplasm) | H2O + Two linked disacharide pentapeptide murein units (uncrosslinked, middle of chain) => D-Alanine + Two linked disacharide pentapeptide and tetrapeptide murein units (uncrosslinked, middle of chain) | periplasm | 3.4.16.4 | WP_008039319.1 or WP_008039723.1 | -
MDDCP4pp: Murein D,D-carboxypeptidase (murein5p4p) (periplasm) | H2O + Two linked disacharide pentapeptide and tetrapeptide murein units (uncrosslinked, middle of chain) => D-Alanine + Two linked disacharide tetrapeptide murein units (uncrosslinked, middle of chain) | periplasm | 3.4.16.4 | WP_008039319.1 or WP_008039723.1 | -
MPTG2: Murein polymerizing transglycosylase 2 (three linked units) | Undecaprenyl-diphospho-N-acetylmuramoyl-(N-acetylglucosamine)-L-ala-D-glu-meso-2,6-diaminopimeloyl-D-ala-D-ala [cytosol] + Two linked disacharide pentapeptide murein units (uncrosslinked, middle of chain) [periplasm] => H+ [cytosol] + Undecaprenyl diphosphate [cytosol] + Three linked disacharide pentapeptide murein units (uncrosslinked, middle of chain) [periplasm] | several | - | WP_008037503.1 | -
MCTP2App: Murein crosslinking transpeptidase 1A:(A2pm->D-ala) (periplasm) | Three linked disacharide pentapeptide murein units (uncrosslinked, middle of chain) => 2 D-Alanine + Three disacharide linked murein units (pentapeptide crosslinked tetrapeptide (A2pm->D-ala) tetrapeptide corsslinked tetrapeptide (A2pm->D-ala)) (middle of chain) | periplasm | - | - | -
MDDCP2pp: Murein D,D-carboxypeptidase (murein5px4px4p) (periplasm) | H2O + Three disacharide linked murein units (pentapeptide crosslinked tetrapeptide (A2pm->D-ala) tetrapeptide corsslinked tetrapeptide (A2pm->D-ala)) (middle of chain) => D-Alanine + Three disacharide linked murein units (tetrapeptide crosslinked tetrapeptide (A2pm->D-ala) & tetrapeptide corsslinked tetrapeptide (A2pm->D-ala)) (middle of chain) | periplasm | 3.4.16.4 | WP_008039319.1 or WP_008039723.1 | -